A KEGG organism pathway
Organism: Eubacterium maltosivorans (Prokaryotes > Bacteria > Clostridia > Eubacterium)
Genes are placed on KEGG's reference pathway by orthology. The organism may not use every step.

Reactions
- L-Methionine => S-Adenosyl-L-methionine. Orthophosphate + Diphosphate + S-Adenosyl-L-methionine <=> ATP + L-Methionine + H2O (R00177, EC 2.5.1.6). Catalysed by S-adenosylmethionine synthetase: CPZ25_007735.
- cis-beta-D-Glucosyl-2-hydroxycinnamate => cis-2-Hydroxycinnamate. cis-beta-D-Glucosyl-2-hydroxycinnamate + H2O <=> cis-2-Hydroxycinnamate + D-Glucose (R04998, EC 3.2.1.21). Catalysed by beta-glucosidase: CPZ25_017900.

Compounds on the reference map, across all species
S-Adenosyl-L-methionine; Acetyl-CoA; Oxaloacetate; L-Aspartate; L-Methionine; Phosphoenolpyruvate; L-Tryptophan; L-Phenylalanine; L-Tyrosine; Malonyl-CoA; Anthranilate; Agmatine; p-Coumaroyl-CoA; Chorismate; Prephenate; Caffeoyl-CoA; Geranylgeranyl diphosphate; Feruloyl-CoA; trans-Cinnamate; trans,trans-Farnesyl diphosphate; Indole; Shikimate; Coniferyl alcohol; Squalene; Bergaptol; Xanthotoxol; (S)-2,3-Epoxysqualene; 1-O-Galloyl-beta-D-glucose; 3-(2-Hydroxyphenyl)propanoate; Gallate; Scopolin; Bergapten; Scopoletin; trans-2-Hydroxycinnamate; Xanthotoxin; Isopimpinellin; Dihydrocoumarin; 3-Dehydroshikimate; 5-Hydroxyxanthotoxin; Indoleglycerol phosphate; p-Coumaroylagmatine; Pentagalloylglucose; DIMBOA-glucoside; trans-beta-D-Glucosyl-2-hydroxycinnamate; Nicotianamine; (+)-Pinoresinol; cis-2-Hydroxycinnamate; cis-beta-D-Glucosyl-2-hydroxycinnamate; Coumarin; Zeaxanthin; Dronabinol; Cannabidiol; Gramine; Hordatine A; Hordatine B; Crocetin; Crocin; beta-Amyrin; Echinocystic acid; Ginsenoside Rg1; Quillaic acid; Angelicin; Esculetin; Fraxetin; Marmesin; Psoralen; Scoparone; Umbelliferone; Deoxypodophyllotoxin; Dihydroanhydropodorhizol; Lariciresinol; Matairesinol; Cannabidiolic acid; Podophyllotoxin; 3-Hydroxyindolin-2-one; Indolin-2-one; 2'-Deoxymugineic acid; 3''-Deamino-3''-oxonicotianamine; Mugineic acid; 3-Epihydroxymugineic acid; 3-Epihydroxy-2'-deoxymugineic acid; HBOA; DIBOA; DIBOA-glucoside; Picrocrocin; Safranal; Oleanolic acid; trans-Crocetin (beta-D-glucosyl) (beta-D-gentibiosyl) ester; TRIBOA-glucoside; Isoscopoletin; Osthenol; Demethylsuberosin; Secoisolariciresinol; Feruloylagmatine; (+)-Columbianetin; Crocetin dialdehyde; (3S)-3-Hydroxycyclocitral; Dammarenediol-II; beta-D-Glucosyl crocetin; Bis(beta-D-glucosyl) crocetin; beta-D-Gentiobiosyl crocetin; Cannabigerolate; 3,5,7-Trioxododecanoyl-CoA; 2,4-Dihydroxy-6-pentylbenzoate; (-)-Lariciresinol; (-)-Pinoresinol; (+)-Secoisolariciresinol; Ginsenoside Rb1; Protopanaxadiol; Protopanaxatriol; Ginsenoside Rd; Ginsenoside Rg3; Ginsenoside F2; Ginsenoside F1; beta-Citraurin; Bursehernin; (-)-5'-Demethylyatein; Pluviatolide; 6-Hydroxyferuloyl-CoA; 3-(Aminomethyl)indole; (1H-Indol-3-yl)-N-methylmethanamine; Delta9-Tetrahydrocannabinolate; Sideretin; 2,4-Dihydroxycinnamoyl-CoA; Ginsenoside C-K; (20S)-Ginsenoside Rh2; Ginsenoside Rh1; Bergamottin; Epoxybergamottin; 6',7'-Dihydroxybergamottin; 3,5-Dehydroshikimate; 5,8-Dihydroxypsoralen; 8-Hydroxybergapten; 6,7,8-Trihydroxycoumarin; Quillaic acid 3-O-beta-D-glucuronide; Quillaic acid 3-O-beta-D-galactosyl-1,2-beta-D-glucuronide; Quillaic acid 3-O-beta-D-xylosyl-1,3-(beta-D-galactosyl-1,2)-beta-D-glucuronide; Quillaic acid 3-O-alpha-L-rhamnosyl-1,3-(beta-D-galactosyl-1,2)-beta-D-glucuronide; Quillaic acid 3-O-beta-D-xylosyl-1,3-(beta-D-galactosyl-1,2)-beta-D-glucuronide-28-O-beta-D-fucoside; Quillaic acid 3-O-alpha-L-rhamnosyl-1,3-(beta-D-galactosyl-1,2)-beta-D-glucuronide-28-O-beta-D-fucoside; Quillaic acid 3-O-beta-D-xylosyl-1,3-(beta-D-galactosyl-1,2)-beta-D-glucuronide-28-O-alpha-L-rhamnosyl-1,2-beta-D-fucoside; Quillaic acid 3-O-alpha-L-rhamnosyl-1,3-(beta-D-galactosyl-1,2)-beta-D-glucuronide-28-O-alpha-L-rhamnosyl-1,2-beta-D-fucoside; Quillaic acid 3-O-beta-D-xylosyl-1,3-(beta-D-galactosyl-1,2)-beta-D-glucuronide-28-O-beta-D-xylosyl-1,4-alpha-L-rhamnosyl-1,2-beta-D-fucoside; Quillaic acid 3-O-alpha-L-rhamnosyl-1,3-(beta-D-galactosyl-1,2)-beta-D-glucuronide-28-O-beta-D-xylosyl-1,4-alpha-L-rhamnosyl-1,2-beta-D-fucoside; Quillaic acid 3-O-beta-D-xylosyl-1,3-(beta-D-galactosyl-1,2)-beta-D-glucuronide-28-O-beta-D-xylosyl-1,3-beta-D-xylosyl-1,4-alpha-L-rhamnosyl-1,2-beta-D-fucoside; Quillaic acid 3-O-alpha-L-rhamnosyl-1,3-(beta-D-galactosyl-1,2)-beta-D-glucuronide-28-O-beta-D-xylosyl-1,3-beta-D-xylosyl-1,4-alpha-L-rhamnosyl-1,2-beta-D-fucoside; Quillaic acid 3-O-beta-D-xylosyl-1,3-(beta-D-galactosyl-1,2)-beta-D-glucuronide-28-O-beta-D-apiosyl-1,3-beta-D-xylosyl-1,4-alpha-L-rhamnosyl-1,2-beta-D-fucoside; Quillaic acid 3-O-alpha-L-rhamnosyl-1,3-(beta-D-galactosyl-1,2)-beta-D-glucuronide-28-O-beta-D-apiosyl-1,3-beta-D-xylosyl-1,4-alpha-L-rhamnosyl-1,2-beta-D-fucoside; Quillaic acid 3-O-beta-D-xylosyl-1,3-(beta-D-galactosyl-1,2)-beta-D-glucuronide 28-O-beta-D-apiosyl-1,3-beta-D-xylosyl-1,4-(beta-D-glucosyl-1,3)-alpha-L-rhamnosyl-1,2-(alpha-L-rhamnosyl-1,3)-4-O-acetyl-beta-D-fucoside

This pathway is Biosynthesis of various plant secondary metabolites - Eubacterium maltosivorans.
KEGG pathway emt00999
Class: Metabolism > Biosynthesis of other secondary metabolites

Related pathways
- Glycolysis / Gluconeogenesis; Citrate cycle (TCA cycle); Cysteine and methionine metabolism; Phenylalanine, tyrosine and tryptophan biosynthesis; Terpenoid backbone biosynthesis
